TRNA-queuosine biosynthesis in Mesorhizobium muleiense

Class: tRNA modification. Proteins placed by automatic annotation (unreviewed entries).

Member: preQ1 synthase (EC 1.7.1.13). Genes: queF (SAMN05428953_14212, A0A1G9KRD8)
  7-aminomethyl-7-carbaguanine + 2 NADP(+) = 7-cyano-7-carbaguanine + 2 NADPH + 3 H(+) [RHEA:13409]
Member: tRNA-guanosine(34) preQ1 transglycosylase (EC 2.4.2.29). Genes: tgt (SAMN05428953_106109, A0A1G8TMI8)
  7-aminomethyl-7-carbaguanine + guanosine(34) in tRNA = 7-aminomethyl-7-carbaguanosine(34) in tRNA + guanine [RHEA:24104]
Member: S-adenosylmethionine:tRNA ribosyltransferase-isomerase (EC 2.4.99.17). Genes: queA (SAMN05428953_106108, A0A1G8TKJ8)
  7-aminomethyl-7-carbaguanosine(34) in tRNA + S-adenosyl-L-methionine = epoxyqueuosine(34) in tRNA + adenine + L-methionine + 2 H(+) [RHEA:32155]
Member: epoxyqueuosine reductase (EC 1.17.99.6). Genes: queG (SAMN05428953_103113, A0A1G8P1A4)
  epoxyqueuosine(34) in tRNA + AH2 = queuosine(34) in tRNA + A + H2O [RHEA:32159]
